Organism: Methylibium petroleiphilum PM1, genome GCF_000015725.1 (Betaproteobacteria); 5 of 12 orthologous groups of one pathway present.

- MenH, 2-succinyl-6-hydroxy-2,4-cyclohexadiene-1-carboxylate synthase (COG0596; EC 4.2.99.20): MPE_RS00250 (WP_041929785.1, 259 aa), MPE_RS04400 (WP_011828482.1, 276 aa), MPE_RS07955 (WP_011829176.1, 296 aa), MPE_RS08070 (WP_011829199.1, 371 aa), MPE_RS11475 (WP_011829867.1, 291 aa), MPE_RS12310 (WP_011830030.1, 250 aa), MPE_RS13025 (WP_011830169.1, 330 aa), MPE_RS13980 (WP_011830355.1, 312 aa), MPE_RS14345 (WP_011830427.1, 280 aa), MPE_RS16400 (WP_011830824.1, 300 aa), MPE_RS17845 (WP_011831104.1, 425 aa), MPE_RS17875 (WP_011831110.1, 364 aa), MPE_RS18285 (WP_011831192.1, 301 aa), MPE_RS18475 (WP_011831229.1, 248 aa), MPE_RS19185 (WP_041929772.1, 490 aa)
- MenE/FadK, O-succinylbenzoic acid-CoA ligase (COG0318; EC 6.2.1.26): MPE_RS00875 (WP_011827778.1, 514 aa), MPE_RS01745 (WP_011827945.1, 562 aa), MPE_RS01790 (WP_011827954.1, 565 aa), MPE_RS04460 (WP_011828494.1, 520 aa), MPE_RS05520 (WP_041929959.1, 511 aa), MPE_RS07240 (WP_011829034.1, 552 aa), MPE_RS08905 (WP_041929610.1, 544 aa), MPE_RS11250 (WP_041929652.1, 507 aa), MPE_RS13550 (WP_011830271.1, 503 aa), MPE_RS18050 (WP_011831145.1, 557 aa)
- FadM, 1,4-dihydroxy-2-naphthoyl-CoA hydrolase (COG0824; EC 3.1.2.28): MPE_RS07605 (WP_011829107.1, 153 aa), MPE_RS09065 (WP_011829396.1, 287 aa), MPE_RS14895 (WP_011830535.1, 141 aa)
- Add, 6-amino-6-deoxyfutalosine deaminase (COG1816; EC 3.5.4.40): MPE_RS04040 (WP_011828409.1, 357 aa)
- MtnN, Futalosine hydrolase (COG0775; EC 3.2.2.26): MPE_RS17175 (WP_011830975.1, 517 aa), MPE_RS18060 (WP_011831147.1, 253 aa)
Not found in this genome: MenF (COG1169), MenD (COG1165), MenC (COG1441), MenB (COG0447), MenA (COG1575), MqnA (COG1427), MqnD (COG2107)

Pathway or system: Menaquinone biosynthesis.
